Organism: Gimesia fumaroli. Proteins placed by automatic annotation (unreviewed entries).

Sub-pathway: N(2)-acetyl-L-ornithine from L-glutamate
Step 1 of 4: amino-acid N-acetyltransferase (EC 2.3.1.1); glutamate N-acetyltransferase (EC 2.3.1.35). Genes: argJ (Enr17x_13980, A0A518I8F2)
  L-glutamate + acetyl-CoA = N-acetyl-L-glutamate + CoA + H(+) [RHEA:24292]
  N(2)-acetyl-L-ornithine + L-glutamate = N-acetyl-L-glutamate + L-ornithine [RHEA:15349]
Step 2 of 4: acetylglutamate kinase (EC 2.7.2.8). Genes: argB (Enr17x_39560, A0A518IFM7)
  N-acetyl-L-glutamate + ATP = N-acetyl-L-glutamyl 5-phosphate + ADP [RHEA:14629]
Step 3 of 4: N-acetyl-gamma-glutamyl-phosphate reductase (EC 1.2.1.38). Genes: argC (Enr17x_13970, A0A518I8G2)
  N-acetyl-L-glutamate 5-semialdehyde + phosphate + NADP(+) = N-acetyl-L-glutamyl 5-phosphate + NADPH + H(+) [RHEA:21588]
Step 4 of 4: acetylornithine transaminase (EC 2.6.1.11). Genes: argD (Enr17x_44990, A0A518IH61)
  N(2)-acetyl-L-ornithine + 2-oxoglutarate = N-acetyl-L-glutamate 5-semialdehyde + L-glutamate [RHEA:18049]

Sub-pathway: carbamoyl phosphate from bicarbonate
Step 1 of 1: carbamoyl-phosphate synthase (glutamine-hydrolyzing) (EC 6.3.5.5). Genes: carA (Enr17x_14240, A0A518I8K1)
  hydrogencarbonate + L-glutamine + 2 ATP + H2O = carbamoyl phosphate + L-glutamate + 2 ADP + phosphate + 2 H(+) [RHEA:18633]
  L-glutamine + H2O = L-glutamate + NH4(+) [RHEA:15889]
Step 1 of 1: carbamoyl-phosphate synthase (glutamine-hydrolyzing) (EC 6.3.5.5); carbamoyl-phosphate synthase (ammonia) (EC 6.3.4.16). Genes: carB_2 (Enr17x_57470, A0A518IKN7)
  hydrogencarbonate + L-glutamine + 2 ATP + H2O = carbamoyl phosphate + L-glutamate + 2 ADP + phosphate + 2 H(+) [RHEA:18633]
  hydrogencarbonate + NH4(+) + 2 ATP = carbamoyl phosphate + 2 ADP + phosphate + 2 H(+) [RHEA:18029]

Sub-pathway: L-arginine from L-ornithine and carbamoyl phosphate
Step 2 of 3: argininosuccinate synthase (EC 6.3.4.5). Genes: argG (Enr17x_05860, A0A518I665)
  L-citrulline + L-aspartate + ATP = 2-(N(omega)-L-arginino)succinate + AMP + diphosphate + H(+) [RHEA:10932]
Step 3 of 3: argininosuccinate lyase (EC 4.3.2.1). Genes: argH (Enr17x_36670, A0A518IES7)
  2-(N(omega)-L-arginino)succinate = fumarate + L-arginine [RHEA:24020]

Pathway: L-arginine biosynthesis (amino-acid biosynthesis) in Gimesia fumaroli.
